CTP biosynthesis via de novo pathway in Metabacillus litoralis

Class: Pyrimidine metabolism. Proteins placed by automatic annotation (unreviewed entries).

Sub-pathway: UDP from UMP (UMPK route)
Step 1 of 1: UMP kinase (EC 2.7.4.22). Genes: pyrH (A6K24_09325, A0A179SPS5), pyrH (FS935_05975, A0A5C6W7T0)
  UMP + ATP = UDP + ADP [RHEA:24400]

Sub-pathway: CTP from UDP
Step 2 of 2: CTP synthase (glutamine hydrolyzing) (EC 6.3.4.2). Genes: pyrG (A6K24_17065, A0A179T422), pyrG (FS935_18740, A0A5C6VR51)
  UTP + L-glutamine + ATP + H2O = CTP + L-glutamate + ADP + phosphate + 2 H(+) [RHEA:26426]
  UTP + NH4(+) + ATP = CTP + ADP + phosphate + 2 H(+) [RHEA:16597]
  L-glutamine + H2O = L-glutamate + NH4(+) [RHEA:15889]
